Target: Kank2
Organism: Rattus norvegicus (translated from human by orthology)
Evidence: text mining, prediction, high-throughput screens or automatic expansion of pathway diagrams; not curated as such by hand
Identifier: D3ZD05
Protein name: KN motif and ankyrin repeat domain-containing protein 2

Text-mined or predicted regulation:
1. Egf acts on Kank2 [BEL-Large-Corpus; PMID 17081983]
2. Transcription factors without a cited paper, each regulates transcription of Kank2: A0A8I5ZMQ8, Egr1, Fos, Tfap2c [PAZAR, DoRothEA confidence D]; A0A8I6GBK7, Etv1, Rara, Thap1, Zfp1007l1, Zfp273l-ps1, Znf740 [ReMap, DoRothEA confidence D]; A6KC47 [HOCOMOCO, JASPAR, PAZAR, DoRothEA confidence C]; Gata2, Mitf [ARACNe-GTEx, PAZAR, DoRothEA confidence D]
3. Phosphorylation at Ser19 by Egf [BEL-Large-Corpus; PMID 17081983]